FMN biosynthesis in Pedobacter insulae

Class: Cofactor biosynthesis. Proteins placed by automatic annotation (unreviewed entries).

Sub-pathway: FMN from riboflavin (ATP route)
Step 1 of 1: riboflavin kinase (EC 2.7.1.26); FAD synthase (EC 2.7.7.2). Genes: SAMN04489864_110108 (A0A1I2ZKN9)
  riboflavin + ATP = FMN + ADP + H(+) [RHEA:14357]
  FMN + ATP + H(+) = FAD + diphosphate [RHEA:17237]
